# RNA biosynthesis > RNA polymerase II-dependent transcription > transcription co-activation > MEDIATOR complex > regulatory kinase module > component CycC

Organism: Aquilegia oxysepala
Source: MapMan bin assignment (PLAZA 5.0)

Genes assigned to this bin (1):
- Aqoxy2G03940

Identifier: 15.3.4.4.4.4
Parent bin: RNA biosynthesis > RNA polymerase II-dependent transcription > transcription co-activation > MEDIATOR complex > regulatory kinase module
